Novobiocin biosynthesis - Streptococcus viridans
KEGG pathway svf00401
Organism: Streptococcus viridans (Prokaryotes > Bacteria > Bacilli > Streptococcus)
Genes are placed on KEGG's reference pathway by orthology. The organism may not use every step.
Class: Metabolism > Biosynthesis of other secondary metabolites

## Reactions
Prephenate => 3-(4-Hydroxyphenyl)pyruvate. Prephenate + NAD+ <=> 3-(4-Hydroxyphenyl)pyruvate + CO2 + NADH + H+ (R01728, EC 1.3.1.12). Catalysed by prephenate dehydrogenase: tyrC (NCTC3166_01209).
